Pathway: Mycolic acid biosynthesis - Brucella canis ATCC 23365
KEGG pathway bcs00074
Organism: Brucella canis ATCC 23365 (Prokaryotes > Bacteria > Alphaproteobacteria > Brucella)
Genes are placed on KEGG's reference pathway by orthology. The organism may not use every step.
Class: Metabolism > Lipid metabolism

Mycolic acids are alpha-alkyl, beta-hydroxy long-chain fatty acids, which are essential components of the cell walls of mycobacteria and related bacteria such as Nocardia and Rhodococcus. The structures of mycolic acids are composed of a meromycolic chain and an alpha-branch. Functional groups and carbon chain lengths vary depending on the genus, species and strain levels of bacteria. Corynebacteria also synthesize mycolic acids, called corynomycolic acids, which are shorter and less modified than mycobacterial mycolic acids. In mycobacteria, the biosynthetic pathway starts with de novo synthesis and elongation of fatty acids by FAS I and FAS II, respectively. FAS II products undergo further elongation, desaturation and modification to produce meromycolic acids, while carboxylation of very-long-chain acyl-CoA further elongated by FAS I yields carboxyacyl-CoA (alpha-branch). Mycolic beta-ketoester formed by condensation of the activated meromycolic chain and the carboxylated acyl chain, upon reduction, leads to the mature mycolate, TMM (trehalose monomycolate). Mycolyltransferase (Ag85) then catalyzes the transfer of a mycolate from TMM to the cell wall arabinogalactan and to other TMMs to form mAGP and TDM (trehalose dimycolate), respectively.

## Reactions
  Malonyl-CoA + Acyl-carrier protein => Malonyl-[acyl-carrier protein]. Malonyl-CoA + Acyl-carrier protein <=> CoA + Malonyl-[acyl-carrier protein] (R01626, EC 2.3.1.39). Catalysed by [acyl-carrier-protein] S-malonyltransferase: fabD (BCAN_A0462).
  Apo-[acyl-carrier protein] => Acyl-carrier protein. CoA + Apo-[acyl-carrier protein] <=> Adenosine 3',5'-bisphosphate + Acyl-carrier protein (R01625, EC 2.7.8.7). Catalysed by holo-[acyl-carrier protein] synthase: acpS (BCAN_A0672); enterobactin synthetase component D / holo-[acyl-carrier protein] synthase: entD (BCAN_B0014).

## Other genes on the map
  acpP (BCAN_A0464): acyl carrier protein [K02078]

## Compounds on the reference map, across all species
Acetyl-CoA; D-Glucose; Malonyl-CoA; Acyl-carrier protein; alpha,alpha-Trehalose; Malonyl-[acyl-carrier protein]; Long-chain acyl-CoA; Apo-[acyl-carrier protein]; Long-chain acyl-[acyl-carrier protein]; Very-long-chain acyl-CoA; Glucose monomycolate; Very-long-chain alpha-carboxyacyl-CoA; Long-chain 3-oxoacyl-[acyl-carrier protein]; Long-chain (3R)-3-hydroxyacyl-[acyl-carrier protein]; Long-chain trans-2-enoyl-[acyl-carrier protein]; Very-long-chain acyl-[acyl-carrier protein]; Very-long-chain 3-oxoacyl-[acyl-carrier protein]; Very-long-chain (3R)-3-hydroxyacyl-[acyl-carrier protein]; Very-long-chain trans-2-enoyl-[acyl-carrier protein]; Ultra-long-chain mono-unsaturated acyl-[acyl-carrier protein]; Ultra-long-chain mono-unsaturated 3-oxo-fatty acyl-[acyl-carrier protein]; Ultra-long-chain mono-unsaturated (3R)-3-hydroxyacyl-[acyl-carrier protein]; Ultra-long-chain mono-unsaturated trans-2-enoyl-[acyl-carrier protein]; Ultra-long-chain di-unsaturated acyl-[acyl-carrier protein]; Ultra-long-chain di-unsaturated 3-oxo-fatty acyl-[acyl-carrier protein]; Ultra-long-chain di-unsaturated (3R)-3-hydroxyacyl-[acyl-carrier protein]; Ultra-long-chain di-unsaturated trans-2-enoyl-[acyl-carrier protein]; Meromycolic acid; Meromycoloyl-[acp Pks13]; Trehalose mycolic-beta-ketoester; Trehalose monomycolate; Trehalose dimycolate; Mycolic acid; mAGP

## Related pathways
  Fatty acid biosynthesis; Starch and sucrose metabolism
